NAD(+) biosynthesis in Hyphomonas pacifica

Class: Cofactor biosynthesis. Proteins placed by automatic annotation (unreviewed entries).

Sub-pathway: iminoaspartate from L-aspartate (oxidase route)
Step 1 of 1: L-aspartate oxidase (EC 1.4.3.16). Genes: HY3_08585 (A0A8B2PTS2)
  L-aspartate + O2 = iminosuccinate + H2O2 [RHEA:25876]

Sub-pathway: quinolinate from L-kynurenine
Step 2 of 3: kynureninase (EC 3.7.1.3). Genes: HY3_08840 (A0A062U3R7)
  3-hydroxy-L-kynurenine + H2O = 3-hydroxyanthranilate + L-alanine + H(+) [RHEA:25143]
  L-kynurenine + H2O = anthranilate + L-alanine + H(+) [RHEA:16813]

Sub-pathway: quinolinate from iminoaspartate
Step 1 of 1: quinolinate synthase (EC 2.5.1.72). Genes: nadA (HY3_08595, A0A062U544)
  iminosuccinate + dihydroxyacetone phosphate = quinolinate + phosphate + 2 H2O + H(+) [RHEA:25888]

Sub-pathway: nicotinate D-ribonucleotide from quinolinate
Step 1 of 1: nicotinate-nucleotide diphosphorylase (carboxylating) (EC 2.4.2.19). Genes: HY3_08580 (A0A062U9Q8)
  nicotinate beta-D-ribonucleotide + CO2 + diphosphate = quinolinate + 5-phospho-alpha-D-ribose 1-diphosphate + 2 H(+) [RHEA:12733]

Sub-pathway: deamido-NAD(+) from nicotinate D-ribonucleotide
Step 1 of 1: nicotinate-nucleotide adenylyltransferase (EC 2.7.7.18). Genes: nadD (HY3_07780, A0A062TYH7)
  nicotinate beta-D-ribonucleotide + ATP + H(+) = deamido-NAD(+) + diphosphate [RHEA:22860]

Sub-pathway: NAD(+) from deamido-NAD(+) (L-Gln route)
Step 1 of 1: NAD(+) synthase (glutamine-hydrolyzing) (EC 6.3.5.1). Genes: nadE (HY3_03010, A0A062TVQ5)
  deamido-NAD(+) + L-glutamine + ATP + H2O = L-glutamate + AMP + diphosphate + NAD(+) + H(+) [RHEA:24384]
